Target: Cdhr3
Organism: Mus musculus (translated from human by orthology)
Identifier: Q8BL00
Protein name: Cadherin-related family member 3

Regulation collected from pathway and interaction resources:
1. Foxp3 (Forkhead box protein P3) regulates transcription of Cdhr3 [HTRIdb; PMID 20554955]